# Ubiquinone and other terpenoid-quinone biosynthesis - Macrococcoides bohemicum
KEGG pathway mboe00130
Organism: Macrococcoides bohemicum (Prokaryotes > Bacteria > Bacilli > Macrococcoides)
Derived from the reference map by orthology, which does not show that the pathway is active here.
Class: Metabolism > Metabolism of cofactors and vitamins

Menaquinone biosynthesis, chorismate (+ polyprenyl-PP) => menaquinol (module M00116, complete in this genome):
Step 1: Chorismate <=> Isochorismate (R01717, EC 5.4.4.2). Catalysed by menaquinone-specific isochorismate synthase: HT586_09455.
Step 2: Isochorismate => 2-Succinyl-5-enolpyruvyl-6-hydroxy-3-cyclohexene-1-carboxylate. Isochorismate + 2-Oxoglutarate <=> 2-Succinyl-5-enolpyruvyl-6-hydroxy-3-cyclohexene-1-carboxylate + CO2 (R08165, EC 2.2.1.9). Catalysed by 2-succinyl-5-enolpyruvyl-6-hydroxy-3-cyclohexene-1-carboxylate synthase: menD (HT586_09450).
Step 3: 2-Succinyl-5-enolpyruvyl-6-hydroxy-3-cyclohexene-1-carboxylate => (1R,6R)-6-Hydroxy-2-succinylcyclohexa-2,4-diene-1-carboxylate. 2-Succinyl-5-enolpyruvyl-6-hydroxy-3-cyclohexene-1-carboxylate <=> (1R,6R)-6-Hydroxy-2-succinylcyclohexa-2,4-diene-1-carboxylate + Pyruvate (R08166, EC 4.2.99.20). Catalysed by 2-succinyl-6-hydroxy-2,4-cyclohexadiene-1-carboxylate synthase: menH (HT586_09445).
Step 4: (1R,6R)-6-Hydroxy-2-succinylcyclohexa-2,4-diene-1-carboxylate => 2-Succinylbenzoate. 2-Succinylbenzoate + H2O <=> (1R,6R)-6-Hydroxy-2-succinylcyclohexa-2,4-diene-1-carboxylate (R04031, EC 4.2.1.113). Catalysed by o-succinylbenzoate synthase: HT586_09430.
Step 5: 2-Succinylbenzoate => 2-Succinylbenzoyl-CoA. ATP + 2-Succinylbenzoate + CoA <=> AMP + Diphosphate + 2-Succinylbenzoyl-CoA (R04030, EC 6.2.1.26). Catalysed by o-succinylbenzoate---CoA ligase: menE (HT586_09435).
Step 6: 2-Succinylbenzoyl-CoA <=> 1,4-Dihydroxy-2-naphthoyl-CoA. 2-Succinylbenzoyl-CoA <=> 1,4-Dihydroxy-2-naphthoyl-CoA + H2O (R07263, EC 4.1.3.36). Catalysed by naphthoate synthase: menB (HT586_09440).
Step 7: 1,4-Dihydroxy-2-naphthoyl-CoA => 1,4-Dihydroxy-2-naphthoate. 1,4-Dihydroxy-2-naphthoyl-CoA + H2O <=> 1,4-Dihydroxy-2-naphthoate + CoA (R07262, EC 3.1.2.28). Catalysed by 1,4-dihydroxy-2-naphthoyl-CoA hydrolase: HT586_04135.
Step 8: 1,4-Dihydroxy-2-naphthoate + all-trans-Polyprenyl diphosphate => Demethylmenaquinol. all-trans-Polyprenyl diphosphate + 1,4-Dihydroxy-2-naphthoate <=> Demethylmenaquinol + Diphosphate + CO2 (R10757, EC 2.5.1.74). Catalysed by 1,4-dihydroxy-2-naphthoate polyprenyltransferase: HT586_09460.
Step 9: Demethylmenaquinol => Menaquinol. Demethylmenaquinol + S-Adenosyl-L-methionine <=> Menaquinol + S-Adenosyl-L-homocysteine (R09736, EC 2.1.1.163). Catalysed by demethylmenaquinone methyltransferase / 2-methoxy-6-polyprenyl-1,4-benzoquinol methylase: HT586_07195.

Further reactions:
  2-Methoxy-6-all-trans-polyprenyl-1,4-benzoquinol => 5-Methoxy-2-methyl-3-(all-trans-polyprenyl)benzene-1,4-diol. S-Adenosyl-L-methionine + 2-Methoxy-6-all-trans-polyprenyl-1,4-benzoquinol <=> S-Adenosyl-L-homocysteine + 5-Methoxy-2-methyl-3-(all-trans-polyprenyl)benzene-1,4-diol (R09737, EC 2.1.1.201). Catalysed by demethylmenaquinone methyltransferase / 2-methoxy-6-polyprenyl-1,4-benzoquinol methylase: HT586_07195.
  2-Polyprenyl-6-methoxy-1,4-benzoquinone + S-Adenosyl-L-methionine <=> 2-Polyprenyl-3-methyl-6-methoxy-1,4-benzoquinone + S-Adenosyl-L-homocysteine (R08774). Catalysed by demethylmenaquinone methyltransferase / 2-methoxy-6-polyprenyl-1,4-benzoquinol methylase: HT586_07195.

Modules complete in this genome:
  Menaquinone biosynthesis, chorismate (+ polyprenyl-PP) => menaquinol (M00116)
